MapMan bin: RNA biosynthesis > RNA polymerase II-dependent transcription > transcription co-activation > MEDIATOR complex > middle module > component MED4
Species: Carpinus fangiana
Database: MapMan bin assignment (PLAZA 5.0)
Identifier: 15.3.4.4.2.1
Parent bin: RNA biosynthesis > RNA polymerase II-dependent transcription > transcription co-activation > MEDIATOR complex > middle module

Genes assigned to this bin (1):
- Cfa017496
